Isoprenoid biosynthesis in Candidatus Mycosynbacter amalyticus

Genome GCF_025273655.1 (Other_Bacteria); 1 of 18 orthologous groups present.

- Idi, Isopentenyldiphosphate isomerase (COG1443; EC 5.3.3.2): GII36_RS05730 (WP_260763374.1, 177 aa), GII36_RS05750 (WP_260763379.1, 178 aa)
Not found in this genome: GlpA (COG0578), GpsA (COG0240), DAK1 (COG2376), GldA (COG0371), PksG (COG3425), HMG1 (COG1257), ERG12 (COG1577), ERG8 (COG3890), MVD1 (COG3407), LldD (COG1304), Dxr (COG0743), IspA (COG0142), IspD (COG1211), IspE (COG1947), IspF (COG0245), IspG (COG0821), IspH (COG0761)
